Endocytosis - Tetrapisispora phaffii
KEGG pathway tpf04144
Organism: Tetrapisispora phaffii (Eukaryotes > Fungi > Ascomycetes > Saccharomycetes)
Genes are placed on KEGG's reference pathway by orthology. The organism may not use every step.
Class: Cellular Processes > Transport and catabolism

[Interactions and regulation (reference wiring, genes placed by orthology)]
TPHA0J02140 binds TPHA0D02140.
TPHA0A04560 binds TPHA0I03200.
TPHA0I03200 binds TPHA0B04680.
TPHA0I02610 binds TPHA0G02270.
TPHA0G02270 binds TPHA0G01420.
TPHA0B01140 binds the complex of TPHA0I03200 + TPHA0B04680 and TPHA0G03340.
TPHA0H02110 binds TPHA0C04020.
TPHA0A04900 binds TPHA0G01420.

[Genes]
TPHA0F01600 (TPHA_0F01600): hypothetical protein [K07941]
TPHA0L01040 (TPHA_0L01040): hypothetical protein [K00889; EC 2.7.1.68]
TPHA0I00790 (TPHA_0I00790): hypothetical protein [K01115; EC 3.1.4.4]
TPHA0D03380 (TPHA_0D03380): hypothetical protein [K04646]
TPHA0A03770 (TPHA_0A03770): hypothetical protein [K11824]
TPHA0E02950 (TPHA_0E02950): hypothetical protein [K11825]
TPHA0P00660 (TPHA_0P00660): hypothetical protein [K11826]
TPHA0O01100 (TPHA_0O01100): hypothetical protein [K11827]
TPHA0E01500 (TPHA_0E01500): hypothetical protein [K12562]
TPHA0A01500 (TPHA_0A01500): hypothetical protein [K12471]
TPHA0B00400 (TPHA_0B00400): hypothetical protein [K12471]
TPHA0C00740 (TPHA_0C00740): hypothetical protein [K12471]
TPHA0D04560 (TPHA_0D04560): hypothetical protein [K12471]
TPHA0E00390 (TPHA_0E00390): hypothetical protein [K12472]
TPHA0I02920 (TPHA_0I02920): hypothetical protein [K12472]
TPHA0D01030 (TPHA_0D01030): hypothetical protein [K10591; EC 2.3.2.26]
TPHA0F02690 (TPHA_0F02690): hypothetical protein [K23612]
TPHA0A00920 (TPHA_0A00920): hypothetical protein [K17260]
TPHA0O01040 (TPHA_0O01040): hypothetical protein [K18584]
TPHA0J01960 (TPHA_0J01960): hypothetical protein [K05757]
TPHA0H02340 (TPHA_0H02340): hypothetical protein [K05758]
TPHA0B02420 (TPHA_0B02420): hypothetical protein [K05756]
TPHA0L02030 (TPHA_0L02030): hypothetical protein [K05755]
TPHA0K00860 (TPHA_0K00860): hypothetical protein [K05754]
TPHA0E00830 (TPHA_0E00830): hypothetical protein [K03283]
TPHA0K02090 (TPHA_0K02090): hypothetical protein [K03283]
TPHA0O01770 (TPHA_0O01770): hypothetical protein [K03283]
TPHA0P01620 (TPHA_0P01620): hypothetical protein [K03283]
TPHA0C04010 (TPHA_0C04010): hypothetical protein [K10364]
TPHA0B02790 (TPHA_0B02790): hypothetical protein [K10365]
TPHA0K00160 (TPHA_0K00160): hypothetical protein [K18467]
TPHA0I02620 (TPHA_0I02620): hypothetical protein [K18466]
TPHA0A02870 (TPHA_0A02870): hypothetical protein [K18468]
TPHA0E03260 (TPHA_0E03260): hypothetical protein [K18468]
TPHA0N00290 (TPHA_0N00290): hypothetical protein [K17918]
TPHA0C02770 (TPHA_0C02770): hypothetical protein [K11839; EC 3.4.19.12]
TPHA0J00360 (TPHA_0J00360): hypothetical protein [K07897; EC 3.6.5.2]
TPHA0H02110 (TPHA_0H02110): hypothetical protein [K12182]
TPHA0C04020 (TPHA_0C04020): hypothetical protein [K04705]
TPHA0O00750 (TPHA_0O00750): hypothetical protein [K12183]
TPHA0A04900 (TPHA_0A04900): hypothetical protein [K12187]
TPHA0I01980 (TPHA_0I01980): hypothetical protein [K12184]
TPHA0P00520 (TPHA_0P00520): hypothetical protein [K12188]
TPHA0B01950 (TPHA_0B01950): hypothetical protein [K12190]
TPHA0E00480 (TPHA_0E00480): hypothetical protein [K12189]
TPHA0C04070 (TPHA_0C04070): hypothetical protein [K12195]
TPHA0G02270 (TPHA_0G02270): hypothetical protein [K12194]
TPHA0I02400 (TPHA_0I02400): hypothetical protein [K12193]
TPHA0G03340 (TPHA_0G03340): hypothetical protein [K12191]
TPHA0I02610 (TPHA_0I02610): hypothetical protein [K15053]
TPHA0I03200 (TPHA_0I03200): hypothetical protein [K12196]
TPHA0B04680 (TPHA_0B04680): hypothetical protein [K12199]
TPHA0B01140 (TPHA_0B01140): hypothetical protein [K12197]
TPHA0A04560 (TPHA_0A04560): hypothetical protein [K12198]
TPHA0B04440 (TPHA_0B04440): hypothetical protein [K19476]
TPHA0G01420 (TPHA_0G01420): hypothetical protein [K12200]
TPHA0H01360 (TPHA_0H01360): hypothetical protein [K17917]
TPHA0J01390 (TPHA_0J01390): hypothetical protein [K17917]
TPHA0I03130 (TPHA_0I03130): hypothetical protein [K04513]
TPHA0I03140 (TPHA_0I03140): hypothetical protein [K04513]
TPHA0I02780 (TPHA_0I02780): hypothetical protein [K07888]
TPHA0D02140 (TPHA_0D02140): hypothetical protein [K12481]
TPHA0J02140 (TPHA_0J02140): hypothetical protein [K12479]
TPHA0N00910 (TPHA_0N00910): hypothetical protein [K17919]
TPHA0P00360 (TPHA_0P00360): hypothetical protein [K07901]
TPHA0D03430 (TPHA_0D03430): hypothetical protein [K07905]
TPHA0N01650 (TPHA_0N01650): hypothetical protein [K10396; EC 5.6.1.3]
TPHA0C02190 (TPHA_0C02190): hypothetical protein [K04393]
TPHA0C01190 (TPHA_0C01190): hypothetical protein [K12486]
TPHA0H00400 (TPHA_0H00400): hypothetical protein [K12486]
TPHA0H00900 (TPHA_0H00900): hypothetical protein [K12492]
TPHA0E00680 (TPHA_0E00680): hypothetical protein [K12493]
TPHA0C00530 (TPHA_0C00530): hypothetical protein [K18442]
TPHA0B03960 (TPHA_0B03960): hypothetical protein [K18443]
TPHA0O00770 (TPHA_0O00770): hypothetical protein [K18443]
TPHA0A03130 (TPHA_0A03130): hypothetical protein [K07937]
TPHA0P00900 (TPHA_0P00900): hypothetical protein [K07937]
